# Pyruvate metabolism - Candidatus Accumulibacter cognatus
KEGG pathway acog00620
Organism: Candidatus Accumulibacter cognatus (Prokaryotes > Bacteria > Betaproteobacteria > Accumulibacter)
The steps and any description are KEGG's general ones. This genome's genes are matched to them by orthology.
Only part of this genome's gene assignments is listed here.
Class: Metabolism > Carbohydrate metabolism

Reactions
* Pyruvate <=> Acetyl-CoA. 2 Reduced ferredoxin + Acetyl-CoA + CO2 + 2 H+ <=> 2 Oxidized ferredoxin + Pyruvate + CoA (R01196, EC 1.2.7.1). Catalysed by pyruvate ferredoxin oxidoreductase alpha subunit: porA (HWD57_21475).
* Pyruvate + Thiamin diphosphate => 2-(alpha-Hydroxyethyl)thiamine diphosphate. Pyruvate + Thiamin diphosphate <=> 2-(alpha-Hydroxyethyl)thiamine diphosphate + CO2 (R00014, EC 1.2.4.1). Catalysed by pyruvate dehydrogenase E1 component: aceE (HWD57_16990).
* 2-(alpha-Hydroxyethyl)thiamine diphosphate + Enzyme N6-(lipoyl)lysine <=> [Dihydrolipoyllysine-residue acetyltransferase] S-acetyldihydrolipoyllysine + Thiamin diphosphate (R03270, EC 1.2.4.1). Catalysed by pyruvate dehydrogenase E1 component: aceE.
* [Dihydrolipoyllysine-residue acetyltransferase] S-acetyldihydrolipoyllysine <=> Acetyl-CoA + Enzyme N6-(dihydrolipoyl)lysine. Acetyl-CoA + Enzyme N6-(dihydrolipoyl)lysine <=> CoA + [Dihydrolipoyllysine-residue acetyltransferase] S-acetyldihydrolipoyllysine (R02569, EC 2.3.1.12). Catalysed by pyruvate dehydrogenase E2 component (dihydrolipoyllysine-residue acetyltransferase): aceF (HWD57_16995).
* Phosphoenolpyruvate => Oxaloacetate. Orthophosphate + Oxaloacetate <=> H2O + Phosphoenolpyruvate + CO2 (R00345, EC 4.1.1.31). Catalysed by phosphoenolpyruvate carboxylase: ppc (HWD57_21595).
* Acetyl-CoA <=> Acetyl phosphate. Acetyl-CoA + Orthophosphate <=> CoA + Acetyl phosphate (R00230, EC 2.3.1.8). Catalysed by phosphate acetyltransferase: HWD57_22465.
* Acetate <=> Acetyl adenylate. ATP + Acetate <=> Diphosphate + Acetyl adenylate (R00316, EC 6.2.1.1). Catalysed by acetyl-CoA synthetase: acs (HWD57_02715), HWD57_19600.
* Acetyl adenylate <=> Acetyl-CoA. Acetyl adenylate + CoA <=> AMP + Acetyl-CoA (R00236, EC 6.2.1.1). Catalysed by acetyl-CoA synthetase: acs, HWD57_19600.
* Acetyl-CoA => (R)-2-Hydroxybutane-1,2,4-tricarboxylate. Acetyl-CoA + H2O + 2-Oxoglutarate <=> (R)-2-Hydroxybutane-1,2,4-tricarboxylate + CoA (R00271, EC 2.3.3.14). Catalysed by homocitrate synthase NifV: nifV (HWD57_08370).
* Acetyl-CoA => Malonyl-CoA. ATP + Acetyl-CoA + HCO3- <=> ADP + Orthophosphate + Malonyl-CoA (R00742, EC 6.4.1.2). Catalysed by acetyl-CoA carboxylase, biotin carboxylase subunit: accC (HWD57_02865); acetyl-CoA carboxylase carboxyl transferase subunit beta: HWD57_01095.
* (R)-Lactate => Pyruvate. (R)-Lactate + Acceptor <=> Pyruvate + Reduced acceptor (R00297, EC 1.1.99.6). Catalysed by D-lactate dehydrogenase: HWD57_06050.
* (S)-Malate <=> Fumarate. (S)-Malate <=> Fumarate + H2O (R01082, EC 4.2.1.2). Catalysed by fumarate hydratase, class II: fumC (HWD57_20625).
* Fumarate => Succinate. Quinone + Succinate <=> Hydroquinone + Fumarate (R02164, EC 1.3.5.1). Catalysed by succinate dehydrogenase flavoprotein subunit: frdA (HWD57_15890); succinate dehydrogenase subunit D: frdD (HWD57_15905).

Modules complete in this genome
* Phosphate acetyltransferase-acetate kinase pathway, acetyl-CoA => acetate (M00579)
